Coenzyme A biosynthesis in Tolumonas osonensis

Class: Cofactor biosynthesis. Proteins placed by automatic annotation (unreviewed entries).

Sub-pathway: CoA from (R)-pantothenate
Step 1 of 5: pantothenate kinase (EC 2.7.1.33). Genes: coaA (HNR75_002568, A0A841GF81)
  (R)-pantothenate + ATP = (R)-4'-phosphopantothenate + ADP + H(+) [RHEA:16373]
Step 3 of 5: phosphopantothenoylcysteine decarboxylase (EC 4.1.1.36); phosphopantothenate--cysteine ligase (CTP) (EC 6.3.2.5). Genes: coaBC (HNR75_003001, A0A841GD35)
  N-[(R)-4-phosphopantothenoyl]-L-cysteine + H(+) = (R)-4'-phosphopantetheine + CO2 [RHEA:16793]
  (R)-4'-phosphopantothenate + L-cysteine + CTP = N-[(R)-4-phosphopantothenoyl]-L-cysteine + CMP + diphosphate + H(+) [RHEA:19397]
Step 4 of 5: pantetheine-phosphate adenylyltransferase (EC 2.7.7.3). Genes: coaD (HNR75_002965, A0A841GCW3)
  (R)-4'-phosphopantetheine + ATP + H(+) = 3'-dephospho-CoA + diphosphate [RHEA:19801]
Step 5 of 5: dephospho-CoA kinase (EC 2.7.1.24). Genes: coaE (HNR75_000227, A0A841GIM8)
  3'-dephospho-CoA + ATP = ADP + CoA + H(+) [RHEA:18245]
